Organism: Rothia dentocariosa ATCC 17931, genome GCF_000164695.2 (Actinomycetota); 1 of 7 orthologous groups of one pathway present.

- DotG, Type IVB secretion/DNA transfer system protein DotG/IcmE, contains pentapeptide repeats (COG1357): HMPREF0733_RS10750 (WP_013398530.1, 692 aa)
Not found in this genome: DotC (COG6034), DotD (COG6035), DotE (COG6036), DotF (COG6037), DotH (COG6038), DotN (COG6039)

Pathway or system: Type IVB secretion/DNA transfer system.
